# Coenzyme metabolism > FMN/FAD biosynthesis

Organism: Helianthus annuus
Source: MapMan bin assignment (PLAZA 5.0)

Coenzyme metabolism > FMN/FAD biosynthesis > ribitol kinase (1):
- HanXRQChr03g0068931

Coenzyme metabolism > FMN/FAD biosynthesis > FMN hydrolase (1):
- HanXRQChr11g0323941

Coenzyme metabolism > FMN/FAD biosynthesis > FAD synthetase (RibF) (1):
- HanXRQChr03g0076951

Coenzyme metabolism > FMN/FAD biosynthesis > FAD pyrophosphatase (2):
- HanXRQChr01g0009761
- HanXRQChr13g0390481

Coenzyme metabolism > FMN/FAD biosynthesis > monofunctional GTP cyclohydrolase II (RibA) (1):
HanXRQChr01g0009921

Coenzyme metabolism > FMN/FAD biosynthesis > bifunctional GTP cyclohydrolase II (RibA) and DHBP synthase (RibB) (3):
- HanXRQChr16g0514351
- HanXRQChr10g0303591
- HanXRQChr10g0303601

Coenzyme metabolism > FMN/FAD biosynthesis > pyrimidine deaminase (PyrD) (2):
HanXRQChr16g0522791 HanXRQChr16g0522801

Coenzyme metabolism > FMN/FAD biosynthesis > pyrimidine reductase (PyrR) (3):
HanXRQChr06g0173981, HanXRQChr06g0174041, HanXRQChr17g0538711

Coenzyme metabolism > FMN/FAD biosynthesis > pyrimidine phosphatase (PyrP) (1):
- HanXRQChr07g0189831

Coenzyme metabolism > FMN/FAD biosynthesis > lumazine synthase (RibE) (2):
HanXRQChr13g0392191, HanXRQChr13g0392171

Coenzyme metabolism > FMN/FAD biosynthesis > riboflavin synthase (RibC) (3):
HanXRQChr06g0169731 HanXRQChr06g0171311 HanXRQChr06g0171321

Coenzyme metabolism > FMN/FAD biosynthesis > riboflavin kinase (2):
HanXRQChr04g0124591 HanXRQChr09g0263881

Identifier: 7.10
Parent bin: Coenzyme metabolism
Child terms with annotated genes: Coenzyme metabolism > FMN/FAD biosynthesis > ribitol kinase (1); Coenzyme metabolism > FMN/FAD biosynthesis > FMN hydrolase (1); Coenzyme metabolism > FMN/FAD biosynthesis > FAD synthetase (RibF) (1); Coenzyme metabolism > FMN/FAD biosynthesis > FAD pyrophosphatase (2); Coenzyme metabolism > FMN/FAD biosynthesis > monofunctional GTP cyclohydrolase II (RibA) (1); Coenzyme metabolism > FMN/FAD biosynthesis > bifunctional GTP cyclohydrolase II (RibA) and DHBP synthase (RibB) (3); Coenzyme metabolism > FMN/FAD biosynthesis > pyrimidine deaminase (PyrD) (2); Coenzyme metabolism > FMN/FAD biosynthesis > pyrimidine reductase (PyrR) (3); Coenzyme metabolism > FMN/FAD biosynthesis > pyrimidine phosphatase (PyrP) (1); Coenzyme metabolism > FMN/FAD biosynthesis > lumazine synthase (RibE) (2); Coenzyme metabolism > FMN/FAD biosynthesis > riboflavin synthase (RibC) (3); Coenzyme metabolism > FMN/FAD biosynthesis > riboflavin kinase (2)
